Hydrolases: acting on peptide bonds (peptidases) (EC 3.4) in the metabolic network rhea_PLAF7 of Plasmodium falciparum (isolate 3D7)

- leucyl aminopeptidase: L-cysteinylglycine + H2O <=> glycine + L-cysteine [generic compartment 1]. Genes: LAP. EC 3.4.11.1
